L-phenylalanine degradation in Flavobacterium profundi

Class: Amino-acid degradation. Proteins placed by automatic annotation (unreviewed entries).

Other members. Genes: fahA (GOQ30_17350, A0A6I4IVP6)
